Murein Recycling in Brevibacillus massiliensis
Subsystem of EMBL GEMs Brevibacillus massiliensis, a genome-scale metabolic model of Brevibacillus massiliensis. It holds 20 reactions and 12 genes.
The model file names no subsystems; reactions are grouped by the subsystem or pathway that their identifiers have in BiGG, VMH, KEGG or MetaCyc, so a group may be only a fragment of its pathway.

1. D-alanine-D-alanine dipeptidase (ALAALAD), EC 3.4.13.22
   D-Alanyl-D-alanine + H2O → 2 D-Alanine  (cytosol)
   Genes: WP_019119544.1

2. Murein D,D-endopeptidase (murein5px4p) (periplasm) (MDDEP3pp)
   H2O + Two disacharide linked murein units, pentapeptide crosslinked tetrapeptide (A2pm->D-ala) (middle of chain) → Two linked disacharide pentapeptide and tetrapeptide murein units (uncrosslinked, middle of chain)  (periplasm)
   Genes: WP_019123102.1

3. Murein D,D-endopeptidase (murein4px4px4p) (periplasm) (MDDEP4pp)
   H2O + Three disacharide linked murein units (tetrapeptide crosslinked tetrapeptide (A2pm->D-ala) & tetrapeptide corsslinked tetrapeptide (A2pm->D-ala)) (middle of chain) → Three disacharide linked murein units (tetrapeptide crosslinked tetrapeptide (A2pm->D-ala), one uncrosslinked tetrapaptide) (middle of chain)  (periplasm)
   Genes: WP_019123102.1

4. Murein lytic transglycosylase (murein4px4p4p) (periplasm) (MLTGY4pp)
   Three disacharide linked murein units (tetrapeptide crosslinked tetrapeptide (A2pm->D-ala), one uncrosslinked tetrapaptide) (middle of chain) → N-Acetyl-D-glucosamine(anhydrous)N-Acetylmuramyl-tetrapeptide + Two disacharide linked murein units, tetrapeptide corsslinked tetrapeptide (A2pm->D-ala) (middle of chain)  (periplasm)
   Genes: WP_019121965.1 or WP_019122460.1

5. N-Acetyl-D-glucosamine(anhydrous)N-Acetylmuramyl-tetrapeptide amidase (periplasm) (AGM4PApp)
   N-Acetyl-D-glucosamine(anhydrous)N-Acetylmuramyl-tetrapeptide + H2O → L-alanine-D-glutamate-meso-2,6-diaminoheptanedioate-D-alanine + N-Acetyl-D-glucosamine(anhydrous)N-Acetylmuramic acid  (periplasm)
   Genes: WP_019123249.1

6. GlcNAc-anhMurNAc tetrapeptide transport in via proton symport (periplasm) (AGM4Pt2pp)
   N-Acetyl-D-glucosamine(anhydrous)N-Acetylmuramyl-tetrapeptide [periplasm] + H+ [periplasm] → N-Acetyl-D-glucosamine(anhydrous)N-Acetylmuramyl-tetrapeptide [cytosol] + H+ [cytosol]

7. N-Acetyl-D-glucosamine(anhydrous)N-Acetylmuramyl-tetrapeptide beta -1,4-N-acetylglucosaminidase (AGM4PH)
   N-Acetyl-D-glucosamine(anhydrous)N-Acetylmuramyl-tetrapeptide + H2O → N-Acetyl-D-glucosamine + 1,6-anhydrous-N-Acetylmuramyl-tetrapeptide  (cytosol)

8. N-acetylglucosamine kinase (ACGAMK), EC 2.7.1.59
   N-Acetyl-D-glucosamine + ATP → N-Acetyl-D-glucosamine 6-phosphate + ADP + H+  (cytosol)

9. Anhydrous-N-Acetylmuramyl-tetrapeptide amidase (AM4PA)
   1,6-anhydrous-N-Acetylmuramyl-tetrapeptide + H2O → L-alanine-D-glutamate-meso-2,6-diaminoheptanedioate-D-alanine + 1,6-anhydrous-N-Acetylmuramate  (cytosol)
   Genes: WP_019123249.1

10. Tetrapeptide L,D-carboxypeptidase (4PCP)
   L-alanine-D-glutamate-meso-2,6-diaminoheptanedioate-D-alanine + H2O → L-alanine-D-glutamate-meso-2,6-diaminoheptanedioate + D-Alanine  (cytosol)
   Genes: WP_019119418.1

11. UDP-N-acetylmuramate:L-alanyl-gamma-D-glutamyl-meso-diaminopimelate ligase (UM3PL)
   L-alanine-D-glutamate-meso-2,6-diaminoheptanedioate + ATP + UDP-N-acetylmuramate → ADP + H+ + Phosphate + UDP-N-acetylmuramoyl-L-alanyl-D-gamma-glutamyl-meso-2,6-diaminopimelate  (cytosol)

12. 1,6-anhydrous-N-Acetylmuramate kinase (ANHMK)
   1,6-anhydrous-N-Acetylmuramate + ATP + H2O → N-acetylmuramate 6-phosphate + ADP + H+  (cytosol)
   Genes: WP_019122341.1

13. Anhydrous-N-Acetylmuramyl-tetrapeptide L,D-carboxypeptidase (AM4PCP)
   1,6-anhydrous-N-Acetylmuramyl-tetrapeptide + H2O → D-Alanine + 1,6-anhydrous-N-Acetylmuramyl-tripeptide  (cytosol)
   Genes: WP_019119418.1

14. Anhydrous-N-Acetylmuramyl-tripeptide amidase (AM3PA)
   1,6-anhydrous-N-Acetylmuramyl-tripeptide + H2O → L-alanine-D-glutamate-meso-2,6-diaminoheptanedioate + 1,6-anhydrous-N-Acetylmuramate  (cytosol)
   Genes: WP_019123249.1

15. Murein D,D-endopeptidase (murein4px4p) (periplasm) (MDDEP1pp)
   H2O + Two disacharide linked murein units, tetrapeptide corsslinked tetrapeptide (A2pm->D-ala) (middle of chain) → Two linked disacharide tetrapeptide murein units (uncrosslinked, middle of chain)  (periplasm)
   Genes: WP_019123102.1

16. Murein lytic transglycosylase (murein4p4p) (periplasm) (MLTGY1pp)
   Two linked disacharide tetrapeptide murein units (uncrosslinked, middle of chain) → 2 N-Acetyl-D-glucosamine(anhydrous)N-Acetylmuramyl-tetrapeptide  (periplasm)
   Genes: WP_019121965.1 or WP_019122460.1

17. Murein L,D-endopeptidase (murein5px3p) (periplasm) (MLDEP2pp)
   H2O + Two disacharide linked murein units, pentapeptide corsslinked tripeptide (A2pm->A2pm) (middle of chain) → Two linked disacharide pentapeptide and tripeptide murein units (uncrosslinked, middle of chain)  (periplasm)
   Genes: WP_019119172.1 or WP_019120868.1 or WP_019122784.1 or WP_019123303.1 or WP_019123861.1

18. Murein lytic transglycosylase (murein4p3p) (periplasm) (MLTGY2pp)
   Two linked disacharide tetrapeptide and tripeptide murein units (uncrosslinked, middle of chain) → N-Acetyl-D-glucosamine(anhydrous)N-Acetylmuramyl-tripeptide + N-Acetyl-D-glucosamine(anhydrous)N-Acetylmuramyl-tetrapeptide  (periplasm)
   Genes: WP_019121965.1 or WP_019122460.1

19. GlcNAc-anhMurNAc tripeptide transport in via proton symport (periplasm) (AGM3Pt2pp)
   N-Acetyl-D-glucosamine(anhydrous)N-Acetylmuramyl-tripeptide [periplasm] + H+ [periplasm] → N-Acetyl-D-glucosamine(anhydrous)N-Acetylmuramyl-tripeptide [cytosol] + H+ [cytosol]

20. N-Acetyl-D-glucosamine(anhydrous)N-Acetylmuramyl-tripeptide beta -1,4-N-acetylglucosaminidase (AGM3PH)
   N-Acetyl-D-glucosamine(anhydrous)N-Acetylmuramyl-tripeptide + H2O → N-Acetyl-D-glucosamine + 1,6-anhydrous-N-Acetylmuramyl-tripeptide  (cytosol)